Organism: Marinobacter pelagius. Proteins placed by automatic annotation (unreviewed entries).

Member: phosphogluconate dehydratase (EC 4.2.1.12). Genes: edd (SAMN04487961_1156, A0A1I4THT5)
  6-phospho-D-gluconate = 2-dehydro-3-deoxy-6-phospho-D-gluconate + H2O [RHEA:17277]

Pathway: Entner-Doudoroff pathway (carbohydrate metabolism) in Marinobacter pelagius.
